L-arginine biosynthesis in Mycolicibacterium phlei DSM 43239 = CCUG 21000

Class: Amino-acid biosynthesis. Proteins placed by automatic annotation (unreviewed entries).

Sub-pathway: N(2)-acetyl-L-ornithine from L-glutamate
Step 1 of 4: amino-acid N-acetyltransferase (EC 2.3.1.1); glutamate N-acetyltransferase (EC 2.3.1.35). Genes: argJ (MPHL21000_14375, A0A5N5V1I6)
  L-glutamate + acetyl-CoA = N-acetyl-L-glutamate + CoA + H(+) [RHEA:24292]
  N(2)-acetyl-L-ornithine + L-glutamate = N-acetyl-L-glutamate + L-ornithine [RHEA:15349]
Step 2 of 4: acetylglutamate kinase (EC 2.7.2.8). Genes: argB (MPHL21000_14380, A0A5N5UZX4)
  N-acetyl-L-glutamate + ATP = N-acetyl-L-glutamyl 5-phosphate + ADP [RHEA:14629]
Step 3 of 4: N-acetyl-gamma-glutamyl-phosphate reductase (EC 1.2.1.38). Genes: argC (MPHL21000_14370, A0A5N5UZI3)
  N-acetyl-L-glutamate 5-semialdehyde + phosphate + NADP(+) = N-acetyl-L-glutamyl 5-phosphate + NADPH + H(+) [RHEA:21588]
Step 4 of 4: acetylornithine transaminase (EC 2.6.1.11). Genes: argD (MPHL21000_14385, A0A5N5V397)
  N(2)-acetyl-L-ornithine + 2-oxoglutarate = N-acetyl-L-glutamate 5-semialdehyde + L-glutamate [RHEA:18049]

Sub-pathway: carbamoyl phosphate from bicarbonate
Step 1 of 1: carbamoyl-phosphate synthase (glutamine-hydrolyzing) (EC 6.3.5.5). Genes: carA (MPHL21000_04900, A0A5N5VAH5)
  hydrogencarbonate + L-glutamine + 2 ATP + H2O = carbamoyl phosphate + L-glutamate + 2 ADP + phosphate + 2 H(+) [RHEA:18633]
  L-glutamine + H2O = L-glutamate + NH4(+) [RHEA:15889]
Step 1 of 1: carbamoyl-phosphate synthase (glutamine-hydrolyzing) (EC 6.3.5.5); carbamoyl-phosphate synthase (ammonia) (EC 6.3.4.16). Genes: carB (MPHL21000_04895, A0A5N5VA37)
  hydrogencarbonate + L-glutamine + 2 ATP + H2O = carbamoyl phosphate + L-glutamate + 2 ADP + phosphate + 2 H(+) [RHEA:18633]
  hydrogencarbonate + NH4(+) + 2 ATP = carbamoyl phosphate + 2 ADP + phosphate + 2 H(+) [RHEA:18029]

Sub-pathway: L-arginine from L-ornithine and carbamoyl phosphate
Step 2 of 3: argininosuccinate synthase (EC 6.3.4.5). Genes: argG (MPHL21000_14400, A0A5N5UZB8)
  L-citrulline + L-aspartate + ATP = 2-(N(omega)-L-arginino)succinate + AMP + diphosphate + H(+) [RHEA:10932]
Step 3 of 3: argininosuccinate lyase (EC 4.3.2.1). Genes: argH (MPHL21000_14405, A0A5N5UZC2)
  2-(N(omega)-L-arginino)succinate = fumarate + L-arginine [RHEA:24020]

Not placed at a step:
Other members. Genes: argR (MPHL21000_14395, A0A5N5UZB9)
